MapMan bin: Vesicle trafficking > endocytic trafficking > endocytic recycling > regulatory protein (EHD)
Species: Oryza alta
Database: MapMan bin assignment (PLAZA 5.0)
Identifier: 22.4.4.1
Parent bin: Vesicle trafficking > endocytic trafficking > endocytic recycling

Genes assigned to this bin (6):
- GWHGAZTO016632
- GWHGAZTO032020
- GWHGAZTO046009
- GWHGAZTO068370
- GWHGAZTO073642
- GWHGAZTO088968
